MapMan bin: RNA biosynthesis > organelle machineries > RNA polymerase activities > plastid-encoded RNA polymerase (PEP) complex > core components > RpoC2 core component
Species: Arabidopsis thaliana
Database: MapMan bin assignment (Mercator4 X4, Ensembl Plants 39)
Identifier: 15.9.1.2.1.4
Parent bin: RNA biosynthesis > organelle machineries > RNA polymerase activities > plastid-encoded RNA polymerase (PEP) complex > core components

Genes assigned to this bin (1):
- rpoC2 (RNA polymerase beta'' subunit)
